Sulfur relay system - Caldibacillus thermoamylovorans
KEGG pathway bthv04122
Organism: Caldibacillus thermoamylovorans (Prokaryotes > Bacteria > Bacilli > Caldibacillus)
Derived from the reference map by orthology, which does not show that the pathway is active here.
Class: Genetic Information Processing > Folding, sorting and degradation

Interactions and regulation (reference wiring, genes placed by orthology)
  Key: -> activation, -| inhibition, => induced expression, =| repressed expression, --- binding, -+- dissociation, ..> indirect effect, -/- lost interaction, ... state change.
  CQJ30_16785 [iscS]/CQJ30_12745 [iscS]/CQJ30_13730 [iscS] -> CQJ30_18815 [TST]
  CQJ30_16785 [iscS]/CQJ30_12745 [iscS]/CQJ30_13730 [iscS] -> CQJ30_02050 [tusA] group (CQJ30_02050 [tusA], CQJ30_04520 [tusA], CQJ30_04690 [tusA], CQJ30_04720 [tusA])
  moaD --- CQJ30_03805 [moeB]/CQJ30_02285 [moeB]
  moaD -> CQJ30_02275 [MOCS2B]
  CQJ30_16785 [iscS]/CQJ30_12745 [iscS]/CQJ30_13730 [iscS] -> CQJ30_03805 [moeB]/CQJ30_02285 [moeB]
  CQJ30_16785 [iscS]/CQJ30_12745 [iscS]/CQJ30_13730 [iscS] -> CQJ30_13725 [thiI]

Genes
  CQJ30_16785: cysteine desulfurase [K04487; EC 2.8.1.7]
  CQJ30_12745: cysteine desulfurase NifS [K04487; EC 2.8.1.7]
  CQJ30_13730: cysteine desulfurase [K04487; EC 2.8.1.7]
  CQJ30_18815: sulfurtransferase [K01011; EC 2.8.1.1, 2.8.1.2]
  CQJ30_02050: hypothetical protein [K04085; EC 2.8.1.-]
  CQJ30_04520: hypothetical protein [K04085; EC 2.8.1.-]
  CQJ30_04690: hypothetical protein [K04085; EC 2.8.1.-]
  CQJ30_04720: hypothetical protein [K04085; EC 2.8.1.-]
  CQJ30_12740: tRNA 2-thiouridine(34) synthase MnmA [K00566; EC 2.8.1.13]
  CQJ30_02275: molybdenum cofactor biosynthesis protein MoaE [K03635; EC 2.8.1.12]
  moaA (CQJ30_02290): GTP 3',8-cyclase MoaA [K03639; EC 4.1.99.22]
  moaD (CQJ30_02270): molybdopterin converting factor subunit 1 [K03636]
  CQJ30_03805: hypothetical protein [K21029; EC 2.7.7.80]
  CQJ30_02285: thiamine biosynthesis protein MoeB [K21029; EC 2.7.7.80]
  moaC (CQJ30_02235): cyclic pyranopterin monophosphate synthase MoaC [K03637; EC 4.6.1.17]
  CQJ30_02250: molybdenum cofactor biosynthesis protein [K03638; EC 2.7.7.75]
  CQJ30_13725: tRNA 4-thiouridine(8) synthase ThiI [K03151; EC 2.8.1.4]
